Organism: Zea mays
Source: PlantRegMap (part 3 of 3)
Method: promoter scan with the factor's binding motif, no further support

Genes with the motif in their promoter, continued:
GRMZM2G309258, GRMZM2G309534, GRMZM2G309731, GRMZM2G309847, GRMZM2G309899, GRMZM2G309933, GRMZM2G309995, GRMZM2G310158, GRMZM2G310283, GRMZM2G310362, GRMZM2G310758, GRMZM2G310947, GRMZM2G311187, GRMZM2G311342, GRMZM2G312198, GRMZM2G312226, GRMZM2G312419, GRMZM2G312602, GRMZM2G312712, GRMZM2G312871, GRMZM2G312954, GRMZM2G313068, GRMZM2G313104, GRMZM2G313110, GRMZM2G313181,
GRMZM2G313341, GRMZM2G313812, GRMZM2G314125, GRMZM2G314133, GRMZM2G314647, GRMZM2G314652, GRMZM2G314660, GRMZM2G314661, GRMZM2G314663, GRMZM2G314954, GRMZM2G315264, GRMZM2G316148, GRMZM2G316366, GRMZM2G316555, GRMZM2G316635, GRMZM2G316889, GRMZM2G317021, GRMZM2G317098, GRMZM2G317382, GRMZM2G317728, GRMZM2G317770, GRMZM2G317801, GRMZM2G317900, GRMZM2G318010, GRMZM2G318220,
GRMZM2G318614, GRMZM2G318882, GRMZM2G319104, GRMZM2G319130, GRMZM2G319150, GRMZM2G319167, GRMZM2G319345, GRMZM2G319988, GRMZM2G320167, GRMZM2G320305, GRMZM2G320521, GRMZM2G320703, GRMZM2G321072, GRMZM2G321469, GRMZM2G321747, GRMZM2G322024, GRMZM2G322129, GRMZM2G322641, GRMZM2G322866, GRMZM2G322950, GRMZM2G322953, GRMZM2G323172, GRMZM2G323387, GRMZM2G324157, GRMZM2G325023,
GRMZM2G325131, GRMZM2G325139, GRMZM2G325453, GRMZM2G325606, GRMZM2G325650, GRMZM2G325749, GRMZM2G325850, GRMZM2G325887, GRMZM2G326177, GRMZM2G326223, GRMZM2G326250, GRMZM2G326263, GRMZM2G326643, GRMZM2G326825, GRMZM2G327206, GRMZM2G327260, GRMZM2G328438, GRMZM2G328593, GRMZM2G328612, GRMZM2G328671, GRMZM2G328725, GRMZM2G329073, GRMZM2G329177, GRMZM2G329195, GRMZM2G329325,
GRMZM2G329559, GRMZM2G329645, GRMZM2G329655, GRMZM2G329750, GRMZM2G329757, GRMZM2G329776, GRMZM2G329791, GRMZM2G329944, GRMZM2G330384, GRMZM2G330394, GRMZM2G330693, GRMZM2G331393, GRMZM2G331652, GRMZM2G331754, GRMZM2G331766, GRMZM2G332107, GRMZM2G332410, GRMZM2G332505, GRMZM2G333033, GRMZM2G333140, GRMZM2G333274, GRMZM2G333861, GRMZM2G334142, GRMZM2G334409, GRMZM2G334584,
GRMZM2G334592, GRMZM2G334628, GRMZM2G334658, GRMZM2G334740, GRMZM2G334741, GRMZM2G335377, GRMZM2G335694, GRMZM2G335948, GRMZM2G336694, GRMZM2G336766, GRMZM2G336789, GRMZM2G336962, GRMZM2G337532, GRMZM2G337845, GRMZM2G338056, GRMZM2G338158, GRMZM2G338693, GRMZM2G338735, GRMZM2G339163, GRMZM2G339203, GRMZM2G339344, GRMZM2G339523, GRMZM2G339943, GRMZM2G340130, GRMZM2G340139,
GRMZM2G340313, GRMZM2G340353, GRMZM2G340447, GRMZM2G340739, GRMZM2G340807, GRMZM2G341010, GRMZM2G341378, GRMZM2G341658, GRMZM2G342039, GRMZM2G342281, GRMZM2G343139, GRMZM2G343317, GRMZM2G344183, GRMZM2G344300, GRMZM2G344781, GRMZM2G345055, GRMZM2G345687, GRMZM2G346312, GRMZM2G346639, GRMZM2G347027, GRMZM2G347047, GRMZM2G347489, GRMZM2G347635, GRMZM2G347645, GRMZM2G347693,
GRMZM2G347994, GRMZM2G347995, GRMZM2G348241, GRMZM2G348434, GRMZM2G348666, GRMZM2G348873, GRMZM2G348909, GRMZM2G348914, GRMZM2G349193, GRMZM2G349274, GRMZM2G349536, GRMZM2G349749, GRMZM2G349839, GRMZM2G349895, GRMZM2G350157, GRMZM2G350357, GRMZM2G350428, GRMZM2G350633, GRMZM2G350658, GRMZM2G350773, GRMZM2G350793, GRMZM2G350795, GRMZM2G350819, GRMZM2G350844, GRMZM2G351023,
GRMZM2G351027, GRMZM2G351074, GRMZM2G351239, GRMZM2G351895, GRMZM2G352108, GRMZM2G352619, GRMZM2G352798, GRMZM2G352866, GRMZM2G353024, GRMZM2G353071, GRMZM2G353209, GRMZM2G353213, GRMZM2G353548, GRMZM2G353652, GRMZM2G353785, GRMZM2G353856, GRMZM2G353921, GRMZM2G353967, GRMZM2G354123, GRMZM2G354376, GRMZM2G354460, GRMZM2G354746, GRMZM2G354867, GRMZM2G355229, GRMZM2G355381,
GRMZM2G355450, GRMZM2G355499, GRMZM2G355523, GRMZM2G356046, GRMZM2G356355, GRMZM2G356459, GRMZM2G356465, GRMZM2G356628, GRMZM2G357349, GRMZM2G357377, GRMZM2G357825, GRMZM2G358050, GRMZM2G358924, GRMZM2G359116, GRMZM2G359230, GRMZM2G359237, GRMZM2G359322, GRMZM2G359365, GRMZM2G359505, GRMZM2G359508, GRMZM2G359581, GRMZM2G359599, GRMZM2G359874, GRMZM2G360519, GRMZM2G360589,
GRMZM2G361044, GRMZM2G361064, GRMZM2G361376, GRMZM2G361391, GRMZM2G361501, GRMZM2G361593, GRMZM2G361621, GRMZM2G361842, GRMZM2G361891, GRMZM2G361917, GRMZM2G361986, GRMZM2G362368, GRMZM2G362413, GRMZM2G362557, GRMZM2G362764, GRMZM2G362828, GRMZM2G363715, GRMZM2G364172, GRMZM2G364373, GRMZM2G364375, GRMZM2G364597, GRMZM2G364612, GRMZM2G364863, GRMZM2G365188, GRMZM2G365774,
GRMZM2G365957, GRMZM2G366301, GRMZM2G366383, GRMZM2G366607, GRMZM2G366802, GRMZM2G367092, GRMZM2G367206, GRMZM2G367285, GRMZM2G367483, GRMZM2G367777, GRMZM2G367886, GRMZM2G368380, GRMZM2G368482, GRMZM2G368486, GRMZM2G368663, GRMZM2G368738, GRMZM2G368993, GRMZM2G369069, GRMZM2G369284, GRMZM2G369445, GRMZM2G369792, GRMZM2G369839, GRMZM2G369912, GRMZM2G370707, GRMZM2G371056,
GRMZM2G371159, GRMZM2G371176, GRMZM2G371316, GRMZM2G371524, GRMZM2G371606, GRMZM2G371870, GRMZM2G372068, GRMZM2G372200, GRMZM2G372877, GRMZM2G372930, GRMZM2G373106, GRMZM2G373247, GRMZM2G373329, GRMZM2G373341, GRMZM2G373447, GRMZM2G373459, GRMZM2G373914, GRMZM2G374074, GRMZM2G374203, GRMZM2G374213, GRMZM2G374385, GRMZM2G374475, GRMZM2G375310, GRMZM2G375733, GRMZM2G375782,
GRMZM2G376548, GRMZM2G376619, GRMZM2G376930, GRMZM2G376957, GRMZM2G376959, GRMZM2G377079, GRMZM2G377123, GRMZM2G377311, GRMZM2G377553, GRMZM2G377595, GRMZM2G377855, GRMZM2G377904, GRMZM2G378217, GRMZM2G378604, GRMZM2G378881, GRMZM2G378949, GRMZM2G379179, GRMZM2G379252, GRMZM2G379286, GRMZM2G379348, GRMZM2G379445, GRMZM2G379550, GRMZM2G379608, GRMZM2G379652, GRMZM2G379758,
GRMZM2G379773, GRMZM2G380242, GRMZM2G380469, GRMZM2G380515, GRMZM2G380619, GRMZM2G380732, GRMZM2G380789, GRMZM2G381051, GRMZM2G381169, GRMZM2G381370, GRMZM2G381378, GRMZM2G381739, GRMZM2G382009, GRMZM2G382323, GRMZM2G382379, GRMZM2G382747, GRMZM2G383472, GRMZM2G383555, GRMZM2G383937, GRMZM2G384250, GRMZM2G384293, GRMZM2G385413, GRMZM2G385428, GRMZM2G385619, GRMZM2G386228,
GRMZM2G386229, GRMZM2G386317, GRMZM2G386389, GRMZM2G386417, GRMZM2G386584, GRMZM2G386802, GRMZM2G386914, GRMZM2G386952, GRMZM2G386971, GRMZM2G386987, GRMZM2G387087, GRMZM2G387389, GRMZM2G387576, GRMZM2G387624, GRMZM2G387760, GRMZM2G387828, GRMZM2G387890, GRMZM2G387935, GRMZM2G388051, GRMZM2G388134, GRMZM2G388539, GRMZM2G389233, GRMZM2G389299, GRMZM2G389379, GRMZM2G389510,
GRMZM2G389939, GRMZM2G390041, GRMZM2G390096, GRMZM2G390099, GRMZM2G390400, GRMZM2G390560, GRMZM2G390804, GRMZM2G390876, GRMZM2G390986, GRMZM2G391042, GRMZM2G391164, GRMZM2G391288, GRMZM2G391312, GRMZM2G391403, GRMZM2G391473, GRMZM2G391487, GRMZM2G391696, GRMZM2G392040, GRMZM2G392101, GRMZM2G392125, GRMZM2G392176, GRMZM2G392975, GRMZM2G393301, GRMZM2G393347, GRMZM2G393471,
GRMZM2G394122, GRMZM2G394123, GRMZM2G394237, GRMZM2G394261, GRMZM2G394500, GRMZM2G394684, GRMZM2G394747, GRMZM2G395094, GRMZM2G395348, GRMZM2G395458, GRMZM2G395549, GRMZM2G395749, GRMZM2G395950, GRMZM2G396070, GRMZM2G396076, GRMZM2G396527, GRMZM2G396553, GRMZM2G396565, GRMZM2G397661, GRMZM2G397927, GRMZM2G397948, GRMZM2G398107, GRMZM2G398135, GRMZM2G398341, GRMZM2G398527,
GRMZM2G398559, GRMZM2G398668, GRMZM2G399311, GRMZM2G399362, GRMZM2G399421, GRMZM2G400109, GRMZM2G400135, GRMZM2G400175, GRMZM2G400189, GRMZM2G400238, GRMZM2G400559, GRMZM2G400570, GRMZM2G400821, GRMZM2G401339, GRMZM2G401606, GRMZM2G401769, GRMZM2G402165, GRMZM2G402171, GRMZM2G402242, GRMZM2G402645, GRMZM2G402675, GRMZM2G402779, GRMZM2G403003, GRMZM2G403151, GRMZM2G403493,
GRMZM2G403576, GRMZM2G403763, GRMZM2G403813, GRMZM2G403977, GRMZM2G404367, GRMZM2G404603, GRMZM2G404755, GRMZM2G404897, GRMZM2G405064, GRMZM2G405499, GRMZM2G405581, GRMZM2G405804, GRMZM2G405815, GRMZM2G406089, GRMZM2G406165, GRMZM2G406331, GRMZM2G406493, GRMZM2G406674, GRMZM2G406830, GRMZM2G407181, GRMZM2G407347, GRMZM2G407361, GRMZM2G407393, GRMZM2G407869, GRMZM2G407969,
GRMZM2G408038, GRMZM2G408174, GRMZM2G408458, GRMZM2G409224, GRMZM2G409265, GRMZM2G409358, GRMZM2G409407, GRMZM2G409839, GRMZM2G410191, GRMZM2G410275, GRMZM2G410428, GRMZM2G410479, GRMZM2G410487, GRMZM2G410644, GRMZM2G410990, GRMZM2G411079, GRMZM2G411649, GRMZM2G411893, GRMZM2G412075, GRMZM2G412423, GRMZM2G412503, GRMZM2G413006, GRMZM2G413066, GRMZM2G413154, GRMZM2G413337,
GRMZM2G413482, GRMZM2G413647, GRMZM2G413717, GRMZM2G413835, GRMZM2G413857, GRMZM2G414043, GRMZM2G414141, GRMZM2G414215, GRMZM2G414848, GRMZM2G414913, GRMZM2G415025, GRMZM2G415077, GRMZM2G415215, GRMZM2G415251, GRMZM2G415538, GRMZM2G415901, GRMZM2G415973, GRMZM2G416216, GRMZM2G416388, GRMZM2G416684, GRMZM2G416733, GRMZM2G416750, GRMZM2G417082, GRMZM2G417219, GRMZM2G417574,
GRMZM2G417750, GRMZM2G417770, GRMZM2G417954, GRMZM2G418031, GRMZM2G418223, GRMZM2G418575, GRMZM2G418689, GRMZM2G418749, GRMZM2G418776, GRMZM2G418899, GRMZM2G418982, GRMZM2G419473, GRMZM2G419675, GRMZM2G419782, GRMZM2G419891, GRMZM2G420004, GRMZM2G420010, GRMZM2G420181, GRMZM2G420280, GRMZM2G420357, GRMZM2G420630, GRMZM2G420697, GRMZM2G420715, GRMZM2G420772, GRMZM2G420883,
GRMZM2G421429, GRMZM2G421509, GRMZM2G421791, GRMZM2G421866, GRMZM2G421911, GRMZM2G421946, GRMZM2G422190, GRMZM2G422210, GRMZM2G422295, GRMZM2G422419, GRMZM2G422499, GRMZM2G422651, GRMZM2G422670, GRMZM2G423413, GRMZM2G423472, GRMZM2G423930, GRMZM2G423959, GRMZM2G423972, GRMZM2G424147, GRMZM2G424348, GRMZM2G424491, GRMZM2G424981, GRMZM2G425127, GRMZM2G425148, GRMZM2G425728,
GRMZM2G425736, GRMZM2G425999, GRMZM2G426147, GRMZM2G426154, GRMZM2G426224, GRMZM2G426483, GRMZM2G426591, GRMZM2G426613, GRMZM2G426735, GRMZM2G426932, GRMZM2G426953, GRMZM2G427014, GRMZM2G427351, GRMZM2G427409, GRMZM2G427529, GRMZM2G427713, GRMZM2G428020, GRMZM2G428096, GRMZM2G428242, GRMZM2G428251, GRMZM2G428539, GRMZM2G428765, GRMZM2G428987, GRMZM2G429237, GRMZM2G429611,
GRMZM2G429669, GRMZM2G429762, GRMZM2G429807, GRMZM2G429842, GRMZM2G429928, GRMZM2G430039, GRMZM2G430266, GRMZM2G430394, GRMZM2G430606, GRMZM2G430607, GRMZM2G430710, GRMZM2G430745, GRMZM2G430755, GRMZM2G430849, GRMZM2G431783, GRMZM2G431885, GRMZM2G432671, GRMZM2G432796, GRMZM2G433067, GRMZM2G433598, GRMZM2G433908, GRMZM2G433959, GRMZM2G433968, GRMZM2G434363, GRMZM2G434519,
GRMZM2G434696, GRMZM2G434715, GRMZM2G434839, GRMZM2G435049, GRMZM2G435120, GRMZM2G435338, GRMZM2G435373, GRMZM2G435661, GRMZM2G435761, GRMZM2G436082, GRMZM2G436084, GRMZM2G436250, GRMZM2G436328, GRMZM2G436455, GRMZM2G437004, GRMZM2G437097, GRMZM2G438007, GRMZM2G438080, GRMZM2G438253, GRMZM2G438299, GRMZM2G438301, GRMZM2G438622, GRMZM2G438749, GRMZM2G438895, GRMZM2G439198,
GRMZM2G439203, GRMZM2G439268, GRMZM2G439532, GRMZM2G439668, GRMZM2G439784, GRMZM2G439814, GRMZM2G439884, GRMZM2G440003, GRMZM2G440125, GRMZM2G440330, GRMZM2G440452, GRMZM2G440902, GRMZM2G440972, GRMZM2G441444, GRMZM2G441489, GRMZM2G441541, GRMZM2G441987, GRMZM2G442170, GRMZM2G442404, GRMZM2G442645, GRMZM2G442892, GRMZM2G443180, GRMZM2G443240, GRMZM2G443308, GRMZM2G443439,
GRMZM2G443444, GRMZM2G444100, GRMZM2G444383, GRMZM2G444393, GRMZM2G444446, GRMZM2G444533, GRMZM2G444845, GRMZM2G444948, GRMZM2G445059, GRMZM2G445261, GRMZM2G445491, GRMZM2G445791, GRMZM2G445881, GRMZM2G445944, GRMZM2G446052, GRMZM2G446213, GRMZM2G446648, GRMZM2G446921, GRMZM2G447071, GRMZM2G447195, GRMZM2G447299, GRMZM2G447504, GRMZM2G447806, GRMZM2G447857, GRMZM2G447965,
GRMZM2G447984, GRMZM2G448051, GRMZM2G448213, GRMZM2G448456, GRMZM2G448458, GRMZM2G448605, GRMZM2G448656, GRMZM2G449085, GRMZM2G449244, GRMZM2G449274, GRMZM2G449817, GRMZM2G450166, GRMZM2G450833, GRMZM2G450866, GRMZM2G450960, GRMZM2G451097, GRMZM2G451224, GRMZM2G451231, GRMZM2G451357, GRMZM2G451506, GRMZM2G451679, GRMZM2G451769, GRMZM2G452150, GRMZM2G453438, GRMZM2G453956,
GRMZM2G454081, GRMZM2G454124, GRMZM2G454472, GRMZM2G454581, GRMZM2G455124, GRMZM2G455128, GRMZM2G455171, GRMZM2G455433, GRMZM2G455828, GRMZM2G456452, GRMZM2G456487, GRMZM2G456618, GRMZM2G456923, GRMZM2G457544, GRMZM2G457624, GRMZM2G458087, GRMZM2G458879, GRMZM2G459474, GRMZM2G459540, GRMZM2G459715, GRMZM2G459752, GRMZM2G459811, GRMZM2G459854, GRMZM2G459861, GRMZM2G460429,
GRMZM2G460594, GRMZM2G460814, GRMZM2G461666, GRMZM2G461907, GRMZM2G462047, GRMZM2G462261, GRMZM2G462537, GRMZM2G462803, GRMZM2G462986, GRMZM2G463318, GRMZM2G463445, GRMZM2G463705, GRMZM2G463730, GRMZM2G463738, GRMZM2G463996, GRMZM2G464011, GRMZM2G464037, GRMZM2G464107, GRMZM2G464152, GRMZM2G464176, GRMZM2G464244, GRMZM2G464510, GRMZM2G464515, GRMZM2G464523, GRMZM2G464539,
GRMZM2G464963, GRMZM2G465169, GRMZM2G465689, GRMZM2G465723, GRMZM2G465806, GRMZM2G466345, GRMZM2G466563, GRMZM2G466947, GRMZM2G467072, GRMZM2G467184, GRMZM2G467348, GRMZM2G467370, GRMZM2G467466, GRMZM2G467520, GRMZM2G467528, GRMZM2G468615, GRMZM2G468688, GRMZM2G468799, GRMZM2G469721, GRMZM2G469939, GRMZM2G470010, GRMZM2G470302, GRMZM2G470422, GRMZM2G470694, GRMZM2G470862,
GRMZM2G470914, GRMZM2G471051, GRMZM2G471253, GRMZM2G471579, GRMZM2G471970, GRMZM2G472077, GRMZM2G472171, GRMZM2G472236, GRMZM2G472311, GRMZM2G472449, GRMZM2G472643, GRMZM2G472780, GRMZM2G472869, GRMZM2G473274, GRMZM2G473389, GRMZM2G474076, GRMZM2G474092, GRMZM2G474119, GRMZM2G474468, GRMZM2G474537, GRMZM2G474579, GRMZM2G474651, GRMZM2G474755, GRMZM2G474769, GRMZM2G474973,
GRMZM2G475148, GRMZM2G475276, GRMZM2G475289, GRMZM2G475360, GRMZM2G475380, GRMZM2G475678, GRMZM2G475948, GRMZM2G475971, GRMZM2G475984, GRMZM2G476555, GRMZM2G476810, GRMZM2G476973, GRMZM2G477205, GRMZM2G477688, GRMZM2G477864, GRMZM2G478212, GRMZM2G478417, GRMZM2G478430, GRMZM2G478553, GRMZM2G479373, GRMZM2G479539, GRMZM2G479717, GRMZM2G479760, GRMZM2G479834, GRMZM2G479980,
GRMZM2G479987, GRMZM2G480074, GRMZM2G480171, GRMZM2G480380, GRMZM2G480381, GRMZM2G480434, GRMZM2G480621, GRMZM2G480809, GRMZM2G481049, GRMZM2G481452, GRMZM2G482256, GRMZM2G487036, GRMZM2G487197, GRMZM2G487359, GRMZM2G488465, GRMZM2G488692, GRMZM2G493160, GRMZM2G495626, GRMZM2G495837, GRMZM2G497870, GRMZM2G497928, GRMZM2G498164, GRMZM2G500685, GRMZM2G503156, GRMZM2G513273,
GRMZM2G515150, GRMZM2G516301, GRMZM2G520535, GRMZM2G522066, GRMZM2G522468, GRMZM2G524978, GRMZM2G526668, GRMZM2G533389, GRMZM2G534826, GRMZM2G535148, GRMZM2G536120, GRMZM2G536584, GRMZM2G537118, GRMZM2G542044, GRMZM2G542227, GRMZM2G542497, GRMZM2G544469, GRMZM2G546175, GRMZM2G546369, GRMZM2G552322, GRMZM2G552644, GRMZM2G552956, GRMZM2G553314, GRMZM2G558078, GRMZM2G559610,
GRMZM2G563190, GRMZM2G575526, GRMZM2G575546, GRMZM2G576752, GRMZM2G579432, GRMZM2G579509, GRMZM2G581155, GRMZM2G582351, GRMZM2G582965, GRMZM2G583474, GRMZM2G587543, GRMZM2G589713, GRMZM2G590027, GRMZM2G700008, GRMZM2G700021, GRMZM2G700040, GRMZM2G700048, GRMZM2G700143, GRMZM2G700153, GRMZM2G700155, GRMZM2G700407, GRMZM2G700569, GRMZM2G700585, GRMZM2G700828, GRMZM2G700905,
GRMZM2G700914, GRMZM2G700955, GRMZM2G700988, GRMZM2G700990, GRMZM2G701013, GRMZM2G701068, GRMZM2G701112, GRMZM2G701204, GRMZM2G701269, GRMZM2G701333, GRMZM2G701349, GRMZM2G701367, GRMZM2G701441, GRMZM2G701491, GRMZM2G701513, GRMZM2G701522, GRMZM2G701612, GRMZM2G701689, GRMZM2G701801, GRMZM2G701839, GRMZM2G701850, GRMZM2G701867, GRMZM2G701895, GRMZM2G701918, GRMZM2G701979,
GRMZM2G701981, GRMZM2G701984, GRMZM2G701998, GRMZM2G702081, GRMZM2G702086, GRMZM2G702088, GRMZM2G702113, GRMZM2G702144, GRMZM2G702207, GRMZM2G702391, GRMZM2G702397, GRMZM2G702402, GRMZM2G702417, GRMZM2G702419, GRMZM2G702655, GRMZM2G702687, GRMZM2G702697, GRMZM2G702699, GRMZM2G702773, GRMZM2G702806, GRMZM2G702909, GRMZM2G702923, GRMZM2G702950, GRMZM2G702976, GRMZM2G702991,
GRMZM2G703013, GRMZM2G703050, GRMZM2G703143, GRMZM2G703169, GRMZM2G703187, GRMZM2G703290, GRMZM2G703354, GRMZM2G703370, GRMZM2G703371, GRMZM2G703417, GRMZM2G703514, GRMZM2G703677, GRMZM2G703749, GRMZM2G703769, GRMZM2G703824, GRMZM2G703866, GRMZM2G703928, GRMZM2G704000, GRMZM2G704001, GRMZM2G704042, GRMZM2G704100, GRMZM2G704130, GRMZM2G704151, GRMZM2G704160, GRMZM2G704181,
GRMZM2G704212, GRMZM2G704242, GRMZM2G704248, GRMZM2G704270, GRMZM2G704303, GRMZM2G704320, GRMZM2G704406, GRMZM2G704440, GRMZM2G704466, GRMZM5G800535, GRMZM5G800853, GRMZM5G800915, GRMZM5G801019, GRMZM5G801241, GRMZM5G801369, GRMZM5G801949, GRMZM5G802793, GRMZM5G802801, GRMZM5G802875, GRMZM5G803318, GRMZM5G803404, GRMZM5G803881, GRMZM5G804772, GRMZM5G804881, GRMZM5G805002,
GRMZM5G805030, GRMZM5G805382, GRMZM5G805485, GRMZM5G805697, GRMZM5G806257, GRMZM5G807064, GRMZM5G807110, GRMZM5G807756, GRMZM5G807767, GRMZM5G807890, GRMZM5G808156, GRMZM5G808494, GRMZM5G808610, GRMZM5G808853, GRMZM5G809156, GRMZM5G809361, GRMZM5G809663, GRMZM5G810231, GRMZM5G811022, GRMZM5G811069, GRMZM5G811212, GRMZM5G811912, GRMZM5G812270, GRMZM5G812580, GRMZM5G812923,
GRMZM5G813111, GRMZM5G813474, GRMZM5G813532, GRMZM5G813584, GRMZM5G813886, GRMZM5G814007, GRMZM5G814101, GRMZM5G814279, GRMZM5G814913, GRMZM5G815171, GRMZM5G815176, GRMZM5G815214, GRMZM5G815851, GRMZM5G815955, GRMZM5G816191, GRMZM5G816240, GRMZM5G816386, GRMZM5G816423, GRMZM5G816561, GRMZM5G816582, GRMZM5G816891, GRMZM5G817350, GRMZM5G817559, GRMZM5G818977, GRMZM5G818978,
GRMZM5G819204, GRMZM5G820287, GRMZM5G821024, GRMZM5G821252, GRMZM5G821426, GRMZM5G821709, GRMZM5G821791, GRMZM5G822237, GRMZM5G822593, GRMZM5G822677, GRMZM5G822888, GRMZM5G823017, GRMZM5G823063, GRMZM5G824388, GRMZM5G824405, GRMZM5G825090, GRMZM5G825759, GRMZM5G826526, GRMZM5G826654, GRMZM5G827174, GRMZM5G827186, GRMZM5G827205, GRMZM5G827207, GRMZM5G828060, GRMZM5G829529,
GRMZM5G829563, GRMZM5G829778, GRMZM5G830747, GRMZM5G830932, GRMZM5G831200, GRMZM5G831224, GRMZM5G831481, GRMZM5G831780, GRMZM5G831843, GRMZM5G831993, GRMZM5G832114, GRMZM5G832149, GRMZM5G832300, GRMZM5G833032, GRMZM5G833389, GRMZM5G833563, GRMZM5G834199, GRMZM5G834303, GRMZM5G834458, GRMZM5G835704, GRMZM5G836174, GRMZM5G836190, GRMZM5G836990, GRMZM5G837351, GRMZM5G837621,
GRMZM5G838285, GRMZM5G838403, GRMZM5G839005, GRMZM5G839114, GRMZM5G839384, GRMZM5G839416, GRMZM5G839743, GRMZM5G839794, GRMZM5G840614, GRMZM5G840699, GRMZM5G840705, GRMZM5G840946, GRMZM5G841268, GRMZM5G841914, GRMZM5G842103, GRMZM5G842214, GRMZM5G842236, GRMZM5G842410, GRMZM5G842502, GRMZM5G842555, GRMZM5G842695, GRMZM5G842990, GRMZM5G843389, GRMZM5G844021, GRMZM5G844096,
GRMZM5G845419, GRMZM5G845782, GRMZM5G846142, GRMZM5G846165, GRMZM5G846624, GRMZM5G846811, GRMZM5G847020, GRMZM5G847159, GRMZM5G847362, GRMZM5G847387, GRMZM5G847431, GRMZM5G847451, GRMZM5G847505, GRMZM5G847599, GRMZM5G848185, GRMZM5G848942, GRMZM5G849091, GRMZM5G849284, GRMZM5G849788, GRMZM5G850015, GRMZM5G850027, GRMZM5G850355, GRMZM5G851215, GRMZM5G851405, GRMZM5G852378,
GRMZM5G852886, GRMZM5G854199, GRMZM5G854210, GRMZM5G854301, GRMZM5G854625, GRMZM5G854880, GRMZM5G854901, GRMZM5G855005, GRMZM5G855094, GRMZM5G855311, GRMZM5G855860, GRMZM5G855994, GRMZM5G856095, GRMZM5G857379, GRMZM5G857459, GRMZM5G857701, GRMZM5G858310, GRMZM5G858471, GRMZM5G859220, GRMZM5G860078, GRMZM5G860632, GRMZM5G860976, GRMZM5G861659, GRMZM5G861756, GRMZM5G861959,
GRMZM5G862017, GRMZM5G862325, GRMZM5G862814, GRMZM5G862931, GRMZM5G863012, GRMZM5G863076, GRMZM5G863097, GRMZM5G863146, GRMZM5G863198, GRMZM5G863364, GRMZM5G863645, GRMZM5G864266, GRMZM5G865163, GRMZM5G865222, GRMZM5G865943, GRMZM5G866271, GRMZM5G866334, GRMZM5G866336, GRMZM5G866678, GRMZM5G866910, GRMZM5G868061, GRMZM5G868431, GRMZM5G868588, GRMZM5G868875, GRMZM5G869027,
GRMZM5G869532, GRMZM5G870067, GRMZM5G870170, GRMZM5G870446, GRMZM5G870572, GRMZM5G870629, GRMZM5G870752, GRMZM5G870932, GRMZM5G871484, GRMZM5G871910, GRMZM5G872147, GRMZM5G872392, GRMZM5G872956, GRMZM5G873277, GRMZM5G873519, GRMZM5G873635, GRMZM5G873870, GRMZM5G874167, GRMZM5G875516, GRMZM5G875676, GRMZM5G875735, GRMZM5G876285, GRMZM5G876395, GRMZM5G876638, GRMZM5G876644,
GRMZM5G877198, GRMZM5G877483, GRMZM5G877500, GRMZM5G877773, GRMZM5G877815, GRMZM5G877925, GRMZM5G878133, GRMZM5G878490, GRMZM5G878615, GRMZM5G878823, GRMZM5G879536, GRMZM5G879583, GRMZM5G880306, GRMZM5G880966, GRMZM5G880993, GRMZM5G881296, GRMZM5G881969, GRMZM5G882140, GRMZM5G882418, GRMZM5G883025, GRMZM5G883043, GRMZM5G883760, GRMZM5G884889, GRMZM5G884972, GRMZM5G885473,
GRMZM5G885529, GRMZM5G885867, GRMZM5G886257, GRMZM5G887426, GRMZM5G887716, GRMZM5G887890, GRMZM5G887975, GRMZM5G888196, GRMZM5G888250, GRMZM5G888797, GRMZM5G889052, GRMZM5G889152, GRMZM5G889644, GRMZM5G889769, GRMZM5G890604, GRMZM5G890665, GRMZM5G891253, GRMZM5G892405, GRMZM5G892627, GRMZM5G892806, GRMZM5G892991, GRMZM5G894016, GRMZM5G895349, GRMZM5G895573, GRMZM5G896145,
GRMZM5G896604, GRMZM5G896883, GRMZM5G897394, GRMZM5G898305, GRMZM5G898314, GRMZM5G898447, GRMZM5G899656, GRMZM5G899865, GRMZM6G039492, GRMZM6G198866, GRMZM6G247892, GRMZM6G274034, GRMZM6G404540, GRMZM6G435471, GRMZM6G435553, GRMZM6G451610, GRMZM6G476483, GRMZM6G508069, GRMZM6G514393, GRMZM6G571579, GRMZM6G577626, GRMZM6G613247, GRMZM6G654251, GRMZM6G655332, GRMZM6G711429,
GRMZM6G734131, GRMZM6G778611, GRMZM6G829919, GRMZM6G870163, GRMZM6G879422, GRMZM6G911845, GRMZM6G949474, GRMZM6G991599, mbd105, MIR156d, MIR156e, MIR156h, MIR159e, MIR164a, MIR164g, MIR166h, MIR167b, MIR172e, MIR319b, MIR528a, MMT1, pht6, RAB2A, sm2, SMK2,
TCTP, tga1

Regulon: GRMZM2G066158 targets
Family: ERF
